# Pyrimidine metabolism - Candidatus Blochmanniella floridana
KEGG pathway bfl00240
Organism: Candidatus Blochmanniella floridana (Prokaryotes > Bacteria > Enterobacteria > Blochmanniella)
Projected from a reference pathway through KEGG orthologs, so not all of it need apply to this organism.
Class: Metabolism > Nucleotide metabolism

## Pyrimidine ribonucleotide biosynthesis, UMP => UDP/UTP,CDP/CTP (module M00052, complete in this genome)
(1) UMP <=> UDP. ATP + UMP <=> ADP + UDP (R00158, EC 2.7.4.22). Catalysed by uridylate kinase: pyrH (Bfl273).
(2) UDP <=> UTP. ATP + UDP <=> ADP + UTP (R00156, EC 2.7.4.6). Catalysed by nucleoside-diphosphate kinase: ndk (Bfl533).
(3) UTP => CTP. ATP + UTP + Ammonia <=> ADP + Orthophosphate + CTP (R00571, EC 6.3.4.2). Catalysed by CTP synthase: pyrG (Bfl156). Alternatively: ATP + UTP + L-Glutamine + H2O <=> ADP + Orthophosphate + CTP + L-Glutamate (R00573, EC 6.3.4.2). Catalysed by CTP synthase: pyrG.
(4) CTP <=> CDP. ATP + CDP <=> ADP + CTP (R00570, EC 2.7.4.6). Catalysed by nucleoside-diphosphate kinase: ndk.

## Deoxyribonucleotide biosynthesis, ADP/GDP/CDP/UDP => dATP/dGTP/dCTP/dUTP (module M00053, complete in this genome)
(1) ADP => dADP. dADP + Thioredoxin disulfide + H2O <=> Thioredoxin + ADP (R02017, EC 1.17.4.1). Catalysed by ribonucleoside-diphosphate reductase alpha chain: nrdA (Bfl478); ribonucleoside-diphosphate reductase beta chain: nrdB (Bfl479).
(2) dADP => dATP. ATP + dADP <=> ADP + dATP (R01137, EC 2.7.4.6). Catalysed by nucleoside-diphosphate kinase: ndk.
(3) New starting compound: GDP => dGDP. dGDP + Thioredoxin disulfide + H2O <=> GDP + Thioredoxin (R02019, EC 1.17.4.1). Catalysed by ribonucleoside-diphosphate reductase alpha chain: nrdA; ribonucleoside-diphosphate reductase beta chain: nrdB.
(4) dGDP => dGTP. ATP + dGDP <=> ADP + dGTP (R01857, EC 2.7.4.6). Catalysed by nucleoside-diphosphate kinase: ndk.
(5) New starting compound: CDP => dCDP. dCDP + Thioredoxin disulfide + H2O <=> Thioredoxin + CDP (R02024, EC 1.17.4.1). Catalysed by ribonucleoside-diphosphate reductase alpha chain: nrdA; ribonucleoside-diphosphate reductase beta chain: nrdB.
(6) dCDP <=> dCTP. ATP + dCDP <=> ADP + dCTP (R02326, EC 2.7.4.6). Catalysed by nucleoside-diphosphate kinase: ndk.
(7) New starting compound: UDP => dUDP. dUDP + Thioredoxin disulfide + H2O <=> Thioredoxin + UDP (R02018, EC 1.17.4.1). Catalysed by ribonucleoside-diphosphate reductase alpha chain: nrdA; ribonucleoside-diphosphate reductase beta chain: nrdB.
(8) dUDP <=> dUTP. ATP + dUDP <=> ADP + dUTP (R02331, EC 2.7.4.6). Catalysed by nucleoside-diphosphate kinase: ndk.

## Pyrimidine deoxyribonucleotide biosynthesis, UDP => dTTP (module M00938, partly present)
(1) UDP => dUDP. Reaction R02018 (nrdA, nrdB), as in step 7 of module M00053.
(2) dUDP <=> dUTP. Reaction R02331 (ndk), as in step 8 of module M00053.
(3) dUTP => dUMP. dUTP + H2O <=> dUMP + Diphosphate (R02100, EC 3.6.1.23). Catalysed by dUTP diphosphatase: dut (Bfl613).
(4) dUMP => dTMP. Reaction R02101 or R06613. No gene is listed for this step.
(5) dTMP => dTDP. ATP + dTMP <=> ADP + dTDP (R02094, EC 2.7.4.9). Catalysed by dTMP kinase: tmk (Bfl401).
(6) dTDP <=> dTTP. ATP + dTDP <=> ADP + dTTP (R02093, EC 2.7.4.6). Catalysed by nucleoside-diphosphate kinase: ndk.

## Further reactions
L-Glutamine => Carbamoyl phosphate. 2 ATP + L-Glutamine + HCO3- + H2O <=> 2 ADP + Orthophosphate + L-Glutamate + Carbamoyl phosphate (R00575, EC 6.3.5.5). Catalysed by carbamoyl-phosphate synthase large subunit: carB (Bfl123); carbamoyl-phosphate synthase small subunit: carA (Bfl122).
Uracil => UMP. UMP + Diphosphate <=> Uracil + 5-Phospho-alpha-D-ribose 1-diphosphate (R00966, EC 2.4.2.9). Catalysed by uracil phosphoribosyltransferase: upp (Bfl520).
Uridine <=> Uracil. Uridine + Orthophosphate <=> Uracil + alpha-D-Ribose 1-phosphate (R01876, EC 2.4.2.3). Catalysed by uridine phosphorylase: udp (Bfl624).
dUMP => dUDP. ATP + dUMP <=> ADP + dUDP (R02098, EC 2.7.4.9). Catalysed by dTMP kinase: tmk.
Deoxyuridine => dUMP. ATP + Deoxyuridine <=> ADP + dUMP (R02099, EC 2.7.1.21). Catalysed by thymidine kinase: tdk (Bfl434).
Deoxyuridine <=> Uracil. Deoxyuridine + Orthophosphate <=> Uracil + 2-Deoxy-D-ribose 1-phosphate (R02484, EC 2.4.2.3). Catalysed by uridine phosphorylase: udp.
Thymidine => dTMP. ATP + Thymidine <=> ADP + dTMP (R01567, EC 2.7.1.21). Catalysed by thymidine kinase: tdk.
CMP <=> CDP. ATP + CMP <=> ADP + CDP (R00512, EC 2.7.4.25). Catalysed by CMP/dCMP kinase: cmk (Bfl381).
dCMP <=> dCDP. ATP + dCMP <=> ADP + dCDP (R01665, EC 2.7.4.25). Catalysed by CMP/dCMP kinase: cmk.
2'-Deoxy-5-hydroxymethylcytidine-5'-diphosphate => 2'-Deoxy-5-hydroxymethylcytidine-5'-triphosphate. 2'-Deoxy-5-hydroxymethylcytidine-5'-diphosphate + ATP <=> 2'-Deoxy-5-hydroxymethylcytidine-5'-triphosphate + ADP (R00139, EC 2.7.4.6). Catalysed by nucleoside-diphosphate kinase: ndk.

## Modules complete in this genome
Pyrimidine ribonucleotide biosynthesis, UMP => UDP/UTP,CDP/CTP (M00052)
Deoxyribonucleotide biosynthesis, ADP/GDP/CDP/UDP => dATP/dGTP/dCTP/dUTP (M00053)
